7-cyano-7-deazaguanine biosynthesis in Novosphingobium kunmingense

Class: Purine metabolism. Proteins placed by automatic annotation (unreviewed entries).

Member: 7-carboxy-7-deazaguanine synthase (EC 4.3.99.3). Genes: queE (B0I00_1712, A0A2N0HKJ3)
  6-carboxy-5,6,7,8-tetrahydropterin + H(+) = 7-carboxy-7-carbaguanine + NH4(+) [RHEA:27974]
Member: 7-cyano-7-deazaguanine synthase (EC 6.3.4.20). Genes: queC (B0I00_2857, A0A2N0H5K7)
  7-carboxy-7-carbaguanine + NH4(+) + 2 ATP = 7-cyano-7-carbaguanine + 2 AMP + 2 diphosphate + 2 H(+) [RHEA:27982]
